Purine nucleoside salvage in Microbacterium bovistercoris

Class: Purine metabolism. Proteins placed by automatic annotation (unreviewed entries).

Member: purine-nucleoside phosphorylase (EC 2.4.2.1). Genes: DY023_16460 (A0A371NP03)
  a purine D-ribonucleoside + phosphate = a purine nucleobase + alpha-D-ribose 1-phosphate [RHEA:19805]
Member: purine-nucleoside phosphorylase (EC 2.4.2.1). Genes: DY023_15640 (A0A371NQ92)
  a purine 2'-deoxy-D-ribonucleoside + phosphate = a purine nucleobase + 2-deoxy-alpha-D-ribose 1-phosphate [RHEA:36431]
